L-tryptophan biosynthesis in Lentzea fradiae

Class: Amino-acid biosynthesis. Proteins placed by automatic annotation (unreviewed entries).

Sub-pathway: L-tryptophan from chorismate
Step 1 of 5: anthranilate synthase (EC 4.1.3.27). Genes: trpE (SAMN05216553_1077, A0A1G7T4G2)
  chorismate + L-glutamine = anthranilate + pyruvate + L-glutamate + H(+) [RHEA:21732]
Step 2 of 5: anthranilate phosphoribosyltransferase (EC 2.4.2.18). Genes: trpD (SAMN05216553_11634, A0A1G7ZRH0)
  N-(5-phospho-beta-D-ribosyl)anthranilate + diphosphate = 5-phospho-alpha-D-ribose 1-diphosphate + anthranilate [RHEA:11768]
Step 3 of 5: phosphoribosylanthranilate isomerase (EC 5.3.1.24). Genes: trpF (SAMN05216553_105193, A0A1G7R8S7)
  N-(5-phospho-beta-D-ribosyl)anthranilate = 1-(2-carboxyphenylamino)-1-deoxy-D-ribulose 5-phosphate [RHEA:21540]
Step 4 of 5: indole-3-glycerol-phosphate synthase (EC 4.1.1.48). Genes: trpC (SAMN05216553_1075, A0A1G7T6F3)
  1-(2-carboxyphenylamino)-1-deoxy-D-ribulose 5-phosphate + H(+) = (1S,2R)-1-C-(indol-3-yl)glycerol 3-phosphate + CO2 + H2O [RHEA:23476]
Step 5 of 5: tryptophan synthase (EC 4.2.1.20). Genes: trpB (SAMN05216553_1074, A0A1G7T4E6), trpA (SAMN05216553_1073, A0A1G7T4K1), trpA (SAMN05216553_109343, A0A1G7VNA4), trpB (SAMN05216553_109342, A0A1G7VQT7)
  (1S,2R)-1-C-(indol-3-yl)glycerol 3-phosphate + L-serine = D-glyceraldehyde 3-phosphate + L-tryptophan + H2O [RHEA:10532]
